Organism: Struthio camelus australis. Proteins placed by automatic annotation (unreviewed entries).

Sub-pathway: glutathione from L-cysteine and L-glutamate
Step 1 of 2: glutamate--cysteine ligase (EC 6.3.2.2). Genes: N308_14730 (A0A093HXQ2)
  L-cysteine + L-glutamate + ATP = gamma-L-glutamyl-L-cysteine + ADP + phosphate + H(+) [RHEA:13285]
Step 2 of 2: glutathione synthase (EC 6.3.2.3). Genes: N308_13059 (A0A093HVY2)
  gamma-L-glutamyl-L-cysteine + glycine + ATP = glutathione + ADP + phosphate + H(+) [RHEA:13557]
  gamma-L-glutamyl-(2S)-2-aminobutanoate + glycine + ATP = ophthalmate + ADP + phosphate + H(+) [RHEA:72075]

Not placed at a step:
Other members. Genes: N308_07403 (A0A093K951)

Pathway: glutathione biosynthesis (sulfur metabolism) in Struthio camelus australis.
